Reactions with no subsystem in Bacillus amyloliquefaciens subsp amyloliquefaciens DC 12
Subsystem of AGORA2 Bacillus amyloliquefaciens subsp amyloliquefaciens DC 12, a genome-scale metabolic model of Bacillus amyloliquefaciens subsp amyloliquefaciens DC 12, version 2.01. It holds 24 reactions and 41 genes.

reaction | equation | compartment | EC | gene rule | PMID
ATPS4: ATP synthase (four protons for one ATP) | ADP [cytosol] + 4 H+ [extracellular space] + phosphate [cytosol] → ATP [cytosol] + H2O [cytosol] + 3 H+ [cytosol] | several | 3.6.3.14 | g.207940.CDS.2526 and g.207940.CDS.1951 and unknown gene and g.207940.CDS.2880 and g.207940.CDS.2515 and g.207940.CDS.2350 and g.207940.CDS.2257 and g.207940.CDS.2682 and g.207940.CDS.2778 | -
CYTBD: cytochrome oxidase bd (ubiquinol-8: 2 protons) | 2 H+ [cytosol] + 0.5 O2 [cytosol] + Ubiquinol-8 [cytosol] → H2O [cytosol] + 2 H+ [extracellular space] + Ubiquinone-8 [cytosol] | several | 1.10.3.14 | ((g.207940.CDS.2284 or g.207940.CDS.2221) and (g.207940.CDS.2714 or g.207940.CDS.2177)) or (g.207940.CDS.2256 and unknown genes and g.207940.CDS.2830 and unknown gene and g.207940.CDS.2532 and unknown gene) | -
CYTB_B3: menaquinol oxidase (7:2 protons) | 4 H+ [cytosol] + Menaquinol 7 [cytosol] + 0.5 O2 [cytosol] → H2O [cytosol] + 4 H+ [extracellular space] + Menaquinone 7 [cytosol] | several | 1.10.3.12 | g.207940.CDS.2856 and g.207940.CDS.2455 and g.207940.CDS.2744 and g.207940.CDS.2796 | -
CYOR3: Cytochrome-c reductase (menaquinol 7: 3 protons) | 2 Ferricytochrome c [cytosol] + H+ [cytosol] + Menaquinol 7 [cytosol] ⇌ 2 Ferrocytochrome C [cytosol] + 3 H+ [extracellular space] + Menaquinone 7 [cytosol] | several | 1.10.2.2 | g.207940.CDS.1607 and g.207940.CDS.1040 and g.207940.CDS.1203 | -
CYO1b: cytochrome-c oxidase (2 protons) | 2 Ferrocytochrome C + 2 H+ + 0.5 O2 → 2 Ferricytochrome c + H2O | cytosol | 1.9.3.1 | g.207940.CDS.808 or g.207940.CDS.581 or g.207940.CDS.798 or g.207940.CDS.880 | -
CYOO3: cytochrome-c oxidase (H+/e- = 2) | 2 Ferrocytochrome C [cytosol] + 6 H+ [cytosol] + 0.5 O2 [cytosol] → 2 Ferricytochrome c [cytosol] + H2O [cytosol] + 4 H+ [extracellular space] | several | 1.9.3.1 | g.207940.CDS.808 and g.207940.CDS.798 and g.207940.CDS.581 and g.207940.CDS.880 | -
FDMO: FMNH2-dependent monooxygenase | Reduced FMN + Isethionic acid + O2 → FMN + glycolaldehyde + H2O + H+ + Sulfite | cytosol | 1.14.14.5 | g.207940.CDS.442 | -
FDMO2: FMNH2-dependent monooxygenase (methanesulfonate) | Reduced FMN + methanesulfonate + O2 → formaldehyde + FMN + H2O + H+ + Sulfite | cytosol | 1.14.14.34, 1.14.14.5, 1.14.14. | g.207940.CDS.442 | -
FDMO3: FMNH2-dependent monooxygenase (ethanesulfonate) | ethanesulfonate + Reduced FMN + O2 → Acetaldehyde + FMN + H2O + H+ + Sulfite | cytosol | - | g.207940.CDS.442 | -
FDMO4: FMNH2-dependent monooxygenase (butanesulfonate) | butanesulfonate + Reduced FMN + O2 → Butanal + FMN + H2O + H+ + Sulfite | cytosol | 1.14.14.5 | g.207940.CDS.442 | -
FDMO5: FMN-dependent monooxygenase (hexanesulfonate) | Reduced FMN + hexanesulfonate + O2 → FMN + H2O + H+ + hexanal + Sulfite | cytosol | - | g.207940.CDS.442 | -
FDMO6: FMNH2-dependent monooxygenase (sulfoacetate) | Reduced FMN + O2 + sulfoacetate → FMN + glyoxylate + H2O + H+ + Sulfite | cytosol | - | g.207940.CDS.442 | -
FE2DH: Fe2 NAD oxidoreductase | 2 Fe2+ + H+ + NAD+ ⇌ 2 Fe3+ + NADH | cytosol | - | g.207940.CDS.2480 or g.207940.CDS.3791 | -
biomass186 | 0.0079397 10-Formyltetrahydrofolate + 0.0079397 2-Demethylmenaquinone 8 + 0.0079397 5-Methyltetrahydrofolate + 0.0079397 acyl carrier protein + 0.0018061 Peptidoglycan polymer (n subunits) + 0.0079397 Adenosylcobalamin + 0.0018061 Anteisoheptadecanoyllipoteichoic acid (n=24), linked, unsubstituted + 0.0018061 Anteisoheptadecanoyllipoteichoic acid (n=24), linked, N-acetyl-D-glucosamine + 0.0018061 Anteisoheptadecanoyllipoteichoic acid (n=24), linked, D-alanine substituted + 0.0018061 Anteisoheptadecanoyllipoteichoic acid (n=24), linked, glucose substituted + 0.26756 L-alanine + 0.0079397 S-Adenosyl-L-methionine + 0.1934 L-arginine + 0.14833 L-asparagine + 0.14833 L-aspartate + 41.2914 ATP + 0.0079397 calcium(2+) + 0.0079397 Chloride + 0.0085871 cardiolipin (tetraoctadecanoyl, n-C18:0) + 0.0085871 cardiolipin (14-methyl-hexadecanoyl, anteiso-C17) + 0.0085871 cardiolipin (15-methyl-hexadecanoyl, iso-C17) + 0.0079397 CoA + 0.0079397 Co2+ + 0.026124 CTP + 0.0079397 Cu2+ + 0.056954 L-cysteine + 0.014491 dATP + 0.012383 dCTP + 0.012383 dGTP + DNA replication + 0.014491 dTTP + 0.0079397 FAD + 0.0079397 Fe2+ + 0.0079397 Fe3+ + 0.26101 L-glutamine + 0.26101 L-glutamate + 0.40933 Glycine + 0.0018061 glycerol teichoic acid (n=45), linked, unsubstituted + 0.0018061 glycerol teichoic acid (n=45), linked, D-ala substituted + 0.0018061 glycerol teichoic acid (n=45), linked, glucose substituted + 0.0079397 Reduced glutathione + 0.042403 GTP + 41.257 H+ + 0.081948 L-histidine + 0.0018061 Isoheptadecanoyllipoteichoic acid (n=24), linked, unsubstituted + 0.0018061 Isoheptadecanoyllipoteichoic acid (n=24), linked, N-acetyl-D-glucosamine + 0.0018061 Isoheptadecanoyllipoteichoic acid (n=24), linked, D-alanine substituted + 0.0018061 Isoheptadecanoyllipoteichoic acid (n=24), linked, glucose substituted + 0.27043 L-isoleucine + 0.0079397 potassium + 0.34746 L-leucine + 0.3237 L-lysine + 0.1135 L-methionine + 0.0079397 magnesium + 0.0079397 Mn2+ + 0.0079397 Menaquinone 8 + 0.0079397 NAD+ + 0.0079397 NADP+ + 0.0085871 phosphatidylethanolamine (dioctadecanoyl, n-C18:0) + 0.0085871 Phosphatidylethanolamine (14-methyl-hexadecanoyl, anteiso-C17) + 0.0085871 Phosphatidylethanolamine (15-methyl-hexadecanoyl, iso-C17) + 0.0085871 Phosphatidylglycerol (dioctadecanoyl, n-C18:0) + 0.0085871 Phosphatidylglycerol (14-methyl-hexadecanoyl, anteiso-C17) + 0.0085871 Phosphatidylglycerol (15-methyl-hexadecanoyl, iso-C17) + 0.17619 L-phenylalanine + 0.0079397 Protoheme + 0.16103 L-proline + Protein biosynthesis + 0.0079397 Putrescine + 0.0079397 Pyridoxal 5-phosphate + 0.0079397 Ubiquinone-8 + 0.0079397 Riboflavin + RNA transcription + 0.21675 L-serine + 0.0079397 Siroheme + 0.0079397 sulfate + 0.0079397 Spermidine + 0.0018061 Stearoyllipoteichoic acid (n=24), linked, unsubstituted + 0.0018061 Stearoyllipoteichoic acid (n=24), linked, N-acetyl-D-glucosamine + 0.0018061 Stearoyllipoteichoic acid (n=24), linked, D-alanine substituted + 0.0018061 Stearoyllipoteichoic acid (n=24), linked, glucose substituted + 0.0018061 minor teichoic acid (acetylgalactosamine glucose phosphate, n=30) + 0.001806 teichuronic acid (GlcA + GalNac, 45 repeating unit) + 0.0079397 5,6,7,8-Tetrahydrofolate + 0.0079397 Thiamine diphosphate + 0.18684 L-threonine + 0.054496 L-tryptophan + 0.11104 L-tyrosine + 0.0018061 Undecaprenyl diphosphate + 0.001806 UDP-D-glucuronate + 0.028225 UTP + 0.30772 L-valine + 0.0079397 Zinc → 0.0072242 Peptidoglycan polymer (n-1 subunits) + 41.257 ADP + 0.0079397 apoprotein + Produced biomass + 0.0079397 Cobinamide + 0.0079397 5,6-Dimethylbenzimidazole + 45.354 H2O + 41.2491 phosphate + 0.1849 Diphosphate | cytosol | - | - | -
FLVRx: flavin reductase (NAD) | H+ + NADH + Riboflavin → NAD+ + Reduced riboflavin | cytosol | 1.5.1.36, 1.5.1.41 | g.207940.CDS.1546 | -
HYD1: hydrogenase (ubiquinone-8: 2 protons) | Hydrogen [cytosol] + 2 H+ [cytosol] + Ubiquinone-8 [cytosol] → 2 H+ [extracellular space] + Ubiquinol-8 [cytosol] | several | 1.12.99.6 | unknown genes and (g.207940.CDS.2221 or g.207940.CDS.2284) and unknown gene | -
NADH5: NADH dehydrogenase (ubiquinone-8 ) | H+ + NADH + Ubiquinone-8 → NAD+ + Ubiquinol-8 | cytosol | 1.6.5.3 | g.207940.CDS.4089 or g.207940.CDS.587 or g.207940.CDS.4002 | -
NADH9: NADH dehydrogenase (demethylmenaquinone-8 & 0 protons) | 2-Demethylmenaquinone 8 + H+ + NADH → 2-Demethylmenaquinol 8 + NAD+ | cytosol | 1.6.5.3 | g.207940.CDS.4089 or g.207940.CDS.587 or g.207940.CDS.4002 | -
NO3R1: Nitrate reductase (Ubiquinol-8) | 2 H+ [cytosol] + Nitrate [cytosol] + Ubiquinol-8 [cytosol] → H2O [cytosol] + 2 H+ [extracellular space] + Nitrite [cytosol] + Ubiquinone-8 [cytosol] | several | 1.7.99.4 | g.207940.CDS.3335 or (g.207940.CDS.2394 and g.207940.CDS.2002 and g.207940.CDS.2173 and g.207940.CDS.2030) | -
NTRIR2x: nitrite Reductase (NADH) | 5 H+ + 3 NADH + Nitrite → 2 H2O + 3 NAD+ + Ammonium | cytosol | 1.7.1.15 | g.207940.CDS.3335 and (g.207940.CDS.3331 or g.207940.CDS.2986) and g.207940.CDS.3097 | -
NTRIR2y: Nitrite reductase (NADP) | 5 H+ + 3 NADPH + Nitrite → 2 H2O + 3 NADP+ + Ammonium | cytosol | 1.7.1.4 | (g.207940.CDS.3331 or g.207940.CDS.2986) or g.207940.CDS.3097 | -
CYTBD2: cytochrome oxidase bd (menaquinol-8: 2 protons) | 2 H+ [cytosol] + Menaquinol 8 [cytosol] + 0.5 O2 [cytosol] → H2O [cytosol] + 2 H+ [extracellular space] + Menaquinone 8 [cytosol] | several | 1.10.3.12 | (g.207940.CDS.2221 or g.207940.CDS.2284) or (g.207940.CDS.2177 or g.207940.CDS.2714) or g.207940.CDS.2256 | -
NADH10: NADH dehydrogenase (menaquinone-8 & 0 protons) | H+ + Menaquinone 8 + NADH → Menaquinol 8 + NAD+ | cytosol | 1.6.5.3 | g.207940.CDS.4002 or g.207940.CDS.587 or g.207940.CDS.4089 | -
NO3R2: Nitrate reductase (Menaquinol-8) | 2 H+ [cytosol] + Menaquinol 8 [cytosol] + Nitrate [cytosol] → H2O [cytosol] + 2 H+ [extracellular space] + Menaquinone 8 [cytosol] + Nitrite [cytosol] | several | 1.7.99.4 | (g.207940.CDS.3331 or g.207940.CDS.2986) or g.207940.CDS.3335 or (g.207940.CDS.2394 and g.207940.CDS.2002 and g.207940.CDS.2173 and g.207940.CDS.2030) | -